MapMan bin: External stimuli response > symbiont > arbuscule branching > transcription factor (RAD1)
Species: Phyllostachys edulis
Database: MapMan bin assignment (PLAZA 5.0)
Identifier: 26.10.2.3
Parent bin: External stimuli response > symbiont > arbuscule branching

Genes assigned to this bin (1):
- PH02Gene45706
